Biotin biosynthesis in Sulfurirhabdus autotrophica

Class: Cofactor biosynthesis. Proteins placed by automatic annotation (unreviewed entries).

Sub-pathway: 7,8-diaminononanoate from 8-amino-7-oxononanoate (SAM route)
Step 1 of 1: adenosylmethionine--8-amino-7-oxononanoate transaminase (EC 2.6.1.62). Genes: bioA (EDC63_11384, A0A4R3Y0J4)
  (8S)-8-amino-7-oxononanoate + S-adenosyl-L-methionine = S-adenosyl-4-methylsulfanyl-2-oxobutanoate + (7R,8S)-7,8-diammoniononanoate [RHEA:16861]

Sub-pathway: biotin from 7,8-diaminononanoate
Step 1 of 2: dethiobiotin synthase (EC 6.3.3.3). Genes: bioD (EDC63_111110, A0A4R3Y361)
  (7R,8S)-7,8-diammoniononanoate + CO2 + ATP = (4R,5S)-dethiobiotin + ADP + phosphate + 3 H(+) [RHEA:15805]
Step 2 of 2: biotin synthase (EC 2.8.1.6). Genes: bioB (EDC63_111114, A0A4R3Y239)
  (4R,5S)-dethiobiotin + (sulfur carrier)-SH + 2 reduced [2Fe-2S]-[ferredoxin] + 2 S-adenosyl-L-methionine = (sulfur carrier)-H + biotin + 2 5'-deoxyadenosine + 2 L-methionine + 2 oxidized [2Fe-2S]-[ferredoxin] [RHEA:22060]

Not placed at a step:
Member: malonyl-[acyl-carrier protein] O-methyltransferase (EC 2.1.1.197). Genes: bioC (EDC63_111111, A0A4R3XY83)
  malonyl-[ACP] + S-adenosyl-L-methionine = malonyl-[ACP] methyl ester + S-adenosyl-L-homocysteine [RHEA:17105]
Member: 8-amino-7-oxononanoate synthase (EC 2.3.1.47). Genes: bioF (EDC63_111113, A0A4R3Y014)
  6-carboxyhexanoyl-[ACP] + L-alanine + H(+) = (8S)-8-amino-7-oxononanoate + holo-[ACP] + CO2 [RHEA:42288]
Member: pimeloyl-[acyl-carrier protein] methyl ester esterase (EC 3.1.1.85). Genes: bioH (EDC63_111112, A0A4R3XZG0)
  6-carboxyhexanoyl-[ACP] methyl ester + H2O = 6-carboxyhexanoyl-[ACP] + methanol + H(+) [RHEA:42700]
